L-methionine biosynthesis via de novo pathway in Legionella longbeachae NSW150

Class: Amino-acid biosynthesis. Proteins placed by automatic annotation (unreviewed entries).

Sub-pathway: L-homoserine from L-aspartate
Step 2 of 3: aspartate-semialdehyde dehydrogenase (EC 1.2.1.11). Genes: asd (LLO_0582, D3HPV1)
  L-aspartate 4-semialdehyde + phosphate + NADP(+) = 4-phospho-L-aspartate + NADPH + H(+) [RHEA:24284]

Not placed at a step:
Other members. Genes: lysAC (LLO_1101, D3HRC9)
